Organism: Tilletia indica. Proteins placed by automatic annotation (unreviewed entries).

Other members. Genes: A4X13_0g493 (A0A177TSL4)

Pathway: D-erythroascorbate biosynthesis (cofactor biosynthesis) in Tilletia indica.
